Glutathione biosynthesis

Organism: Cajanus cajan
Source: Plant Reactome R-CCA-1119483

Inferred computationally, by protein orthology, from the curated rice pathway; names of forms and residue numbers follow that pathway's proteins.

Parent pathway: Cofactor biosyntheses

Steps:

(1) glutathione synthetase
Inputs: gGluCys + ATP + Gly
Outputs: GSH + Pi + ADP
Takes place in: cytosol
Catalyst: Homologues of glutathione synthetase (LOC_OS12G34380.1), glutathione synthase activity (EC 6.3.2.3)
Where:
  gGluCys = L-gamma-glutamyl-L-cysteinate(1-)
  Gly = glycine zwitterion
  GSH = glutathionate(1-)
  Homologues of glutathione synthetase (LOC_OS12G34380.1) = any of C.cajan_10216, C.cajan_10218, C.cajan_35889, C.cajan_10217

Participating genes (4): C.cajan_10216, C.cajan_10217, C.cajan_10218, C.cajan_35889